TECTB
Organism: Macaca mulatta

Ligands in cell-cell communication lists:
- CEACAM16: listed by ConnectomeDB2025; inferred from the human pair; PMID 25080593